Thiamine metabolism - Neisseria zoodegmatis
KEGG pathway nzo00730
Organism: Neisseria zoodegmatis (Prokaryotes > Bacteria > Betaproteobacteria > Neisseria)
The steps and any description are KEGG's general ones. This genome's genes are matched to them by orthology.
Class: Metabolism > Metabolism of cofactors and vitamins

[Thiamine biosynthesis, prokaryotes, AIR (+ DXP/glycine) => TMP/TPP (module M00895, partly present)]
Step 1: Sulfur-carrier protein => Adenylyl-[sulfur-carrier protein]. Reaction R07459. No gene is listed for this step.
Step 2: Adenylyl-[sulfur-carrier protein] => Thiocarboxy-[sulfur-carrier protein]. Reaction R07461. No gene is listed for this step.
Step 3: New starting compound: Glycine => Iminoglycine. Glycine + Oxygen <=> Iminoglycine + Hydrogen peroxide (R07463, EC 1.4.3.19). Catalysed by glycine oxidase: thiO_1 (SAMEA4504057_0040).
Step 4: 1-Deoxy-D-xylulose 5-phosphate + Iminoglycine + Thiocarboxy-[sulfur-carrier protein] => 2-[(2R,5Z)-2-Carboxy-4-methylthiazol-5(2H)-ylidene]ethyl phosphate. 1-Deoxy-D-xylulose 5-phosphate + Iminoglycine + Thiocarboxy-[sulfur-carrier protein] <=> 2-[(2R,5Z)-2-Carboxy-4-methylthiazol-5(2H)-ylidene]ethyl phosphate + Sulfur-carrier protein + 2 H2O (R10247, EC 2.8.1.10). Catalysed by thiazole synthase: thiG (SAMEA4504057_0038).
Step 5: 2-[(2R,5Z)-2-Carboxy-4-methylthiazol-5(2H)-ylidene]ethyl phosphate => 2-(2-Carboxy-4-methylthiazol-5-yl)ethyl phosphate. Reaction R09977. No gene is listed for this step.
Step 6: New starting compound: Aminoimidazole ribotide => 4-Amino-2-methyl-5-(phosphooxymethyl)pyrimidine. Aminoimidazole ribotide + S-Adenosyl-L-methionine <=> 4-Amino-2-methyl-5-(phosphooxymethyl)pyrimidine + 5'-Deoxyadenosine + L-Methionine + Formate + CO (R03472, EC 4.1.99.17). Catalysed by phosphomethylpyrimidine synthase: thiC (SAMEA4504057_0041).
Step 7: 4-Amino-2-methyl-5-(phosphooxymethyl)pyrimidine => 4-Amino-5-hydroxymethyl-2-methylpyrimidine diphosphate. ATP + 4-Amino-2-methyl-5-(phosphooxymethyl)pyrimidine <=> ADP + 4-Amino-5-hydroxymethyl-2-methylpyrimidine diphosphate (R04509, EC 2.7.4.7). Catalysed by hydroxymethylpyrimidine/phosphomethylpyrimidine kinase: thiD (SAMEA4504057_1731).
Step 8: 4-Amino-5-hydroxymethyl-2-methylpyrimidine diphosphate + 2-(2-Carboxy-4-methylthiazol-5-yl)ethyl phosphate => Thiamin monophosphate. 4-Amino-5-hydroxymethyl-2-methylpyrimidine diphosphate + 2-(2-Carboxy-4-methylthiazol-5-yl)ethyl phosphate <=> Thiamin monophosphate + Diphosphate + CO2 (R10712, EC 2.5.1.3). Catalysed by thiamine-phosphate pyrophosphorylase: thiE (SAMEA4504057_2222).
Step 9: Thiamin monophosphate => Thiamin diphosphate. ATP + Thiamin monophosphate <=> ADP + Thiamin diphosphate (R00617, EC 2.7.4.16). Catalysed by thiamine-monophosphate kinase: thiL (SAMEA4504057_0687).

[Thiamine salvage pathway, HMP/HET => TMP (module M00899, partly present)]
Step 1: 5-(2-Hydroxyethyl)-4-methylthiazole => 4-Methyl-5-(2-phosphooxyethyl)thiazole. Reaction R04448. No gene is listed for this step.
Step 2: New starting compound: 4-Amino-5-hydroxymethyl-2-methylpyrimidine => 4-Amino-2-methyl-5-(phosphooxymethyl)pyrimidine. ATP + 4-Amino-5-hydroxymethyl-2-methylpyrimidine <=> ADP + 4-Amino-2-methyl-5-(phosphooxymethyl)pyrimidine (R03471, EC 2.7.1.49). Catalysed by hydroxymethylpyrimidine/phosphomethylpyrimidine kinase: thiD.
Step 3: 4-Amino-2-methyl-5-(phosphooxymethyl)pyrimidine => 4-Amino-5-hydroxymethyl-2-methylpyrimidine diphosphate. Reaction R04509 (thiD), as in step 7 of module M00895.
Step 4: 4-Amino-5-hydroxymethyl-2-methylpyrimidine diphosphate + 4-Methyl-5-(2-phosphooxyethyl)thiazole => Thiamin monophosphate. 4-Amino-5-hydroxymethyl-2-methylpyrimidine diphosphate + 4-Methyl-5-(2-phosphooxyethyl)thiazole <=> Diphosphate + Thiamin monophosphate (R03223, EC 2.5.1.3). Catalysed by thiamine-phosphate pyrophosphorylase: thiE.

[Further reactions]
  Thiamin monophosphate => Thiamine. Thiamin monophosphate + H2O <=> Thiamine + Orthophosphate (R02135, EC 3.1.3.100). Catalysed by ribosome biogenesis GTPase / thiamine phosphate phosphatase: rsgA (SAMEA4504057_0338).
  Thiamin diphosphate => Thiamin monophosphate. Thiamin diphosphate + H2O <=> Thiamin monophosphate + Orthophosphate (R00615, EC 3.6.1.-). Catalysed by ribosome biogenesis GTPase / thiamine phosphate phosphatase: rsgA.
  Thiamin diphosphate => Thiamin triphosphate. Thiamin diphosphate + ADP <=> Thiamin triphosphate + AMP (R11319, EC 2.7.4.3). Catalysed by adenylate kinase: adk (SAMEA4504057_1563).
  D-Glyceraldehyde 3-phosphate + Pyruvate => 1-Deoxy-D-xylulose 5-phosphate. Pyruvate + D-Glyceraldehyde 3-phosphate <=> 1-Deoxy-D-xylulose 5-phosphate + CO2 (R05636, EC 2.2.1.7). Catalysed by 1-deoxy-D-xylulose-5-phosphate synthase: dxs_1 (SAMEA4504057_0391).
  [Enzyme]-cysteine + L-Cysteine => [Enzyme]-S-sulfanylcysteine. [Enzyme]-cysteine + L-Cysteine <=> [Enzyme]-S-sulfanylcysteine + L-Alanine (R07460, EC 2.8.1.7). Catalysed by cysteine desulfurase: iscS (SAMEA4504057_1956).
